EMBL GEMs Bacillus coahuilensis m4 4: Citric Acid Cycle
Organism: Bacillus coahuilensis m4 4
7 reactions and 6 genes.
The model file names no subsystems; reactions are grouped by the subsystem or pathway that their identifiers have in BiGG, VMH, KEGG or MetaCyc, so a group may be only a fragment of its pathway.

- Citrate <=> Isocitrate in the cytosol. Aconitase (EC 4.2.1.3), no gene assigned.
- Isocitrate + Nicotinamide adenine dinucleotide phosphate <=> 2-Oxoglutarate + CO2 + Nicotinamide adenine dinucleotide phosphate - reduced in the cytosol. Isocitrate dehydrogenase (NADP) (EC 1.1.1.42), encoded by WP_010174360.1.
- 2-Oxoglutarate + H+ => CO2 + Succinic semialdehyde in the cytosol. 2 oxoglutarate decarboxylase (EC 4.1.1.71), encoded by WP_010174446.1.
- Coenzyme A + S Succinyldihydrolipoamide => Succinyl-CoA + Dihydrolipoamide in the cytosol. Oxoglutarate dehydrogenase (dihydrolipoamide S-succinyltransferase) (EC 2.3.1.61), encoded by WP_010171287.1.
- Fumarate + H2O <=> L-Malate in the cytosol. Fumarase (EC 4.2.1.2), encoded by WP_029326714.1.
- L-Malate + Nicotinamide adenine dinucleotide <=> H+ + Nicotinamide adenine dinucleotide - reduced + Oxaloacetate in the cytosol. Malate dehydrogenase (EC 1.1.1.37), encoded by WP_010174191.1 or WP_010174362.1.
- Flavin adenine dinucleotide reduced + Fumarate => Flavin adenine dinucleotide oxidized + Succinate in the cytosol. Succinate dehydrogenase (EC 1.3.5.1), no gene assigned.

Genes: WP_010171287.1, WP_029326714.1, WP_010174360.1, WP_010174191.1, WP_010174362.1, WP_010174446.1